Organism: Trifolium pratense
Source: MapMan bin assignment (PLAZA 5.0)

Genes assigned to this bin (5):
TPR.G11783, TPR.G29445, TPR.G35442, TPR.G35450, TPR.G9481

MapMan bin: Carbohydrate metabolism > fermentation > acetic acid biosynthesis > pyruvate decarboxylase (PDC)
Identifier: 3.11.1.1
Parent bin: Carbohydrate metabolism > fermentation > acetic acid biosynthesis
